# RNA processing > organelle machinery > RNA modification > C-to-U RNA editing > PPR-type RNA editing factor activities > RNA editing factor (ELI1)

Organism: Gossypium hirsutum
Source: MapMan bin assignment (PLAZA 5.0)

Genes assigned to this bin (3):
- Gohir.A12G068000
- Gohir.D11G149900
- Gohir.D12G072200

Identifier: 16.11.3.3.4.47
Parent bin: RNA processing > organelle machinery > RNA modification > C-to-U RNA editing > PPR-type RNA editing factor activities
